# External stimuli response > pathogen > pattern-triggered immunity (PTI) network > bacterial elicitor response > FLS2-BAK1 flagellin receptor complex > dynamically associated protein kinase (BIK1)

Organism: Musa acuminata
Source: MapMan bin assignment (PLAZA 5.0)

Genes assigned to this bin (7):
Ma06_g16770, Ma08_g01990, Ma08_g21630, Ma08_g34650, Ma10_g05570, Ma10_g22630, Ma11_g22680

Identifier: 26.9.1.1.1.3
Parent bin: External stimuli response > pathogen > pattern-triggered immunity (PTI) network > bacterial elicitor response > FLS2-BAK1 flagellin receptor complex
